Pathway: Cytoskeleton in muscle cells - Echinococcus granulosus (hydatid tapeworm)
KEGG pathway egl04820
Organism: Echinococcus granulosus (hydatid tapeworm) (Eukaryotes > Animals > other Protostomes > Flatworms)
Derived from the reference map by orthology, which does not show that the pathway is active here.
Only part of this genome's gene assignments is listed here.
Class: Cellular Processes > Cell motility

Genes:
EGR_08262: AMP deaminase 2 [K01490; EC 3.5.4.6]
EGR_08003: Sodium/potassium-transporting ATPase subunit alpha [K01539; EC 7.2.2.13]
EGR_02318: Sodium/potassium-transporting ATPase subunit beta-1 [K01540]
EGR_05231: Sodium/potassium-transporting ATPase subunit beta-1 [K01540]
EGR_07550: Sodium/potassium-transporting ATPase subunit beta [K01540]
EGR_08763: Sodium/potassium-transporting ATPase subunit beta-2 [K01540]
EGR_07232: Beta-enolase [K01689; EC 4.2.1.11]
EGR_09630: Enolase [K01689; EC 4.2.1.11]
EGR_09632: Enolase [K01689; EC 4.2.1.11]
EGR_07741: laminin, alpha 1/2 [K05637]
EGR_05821: Actin [K05692]
EGR_08301: Actin, cytoplasmic 2 [K05692]
EGR_09068: Actin-2 [K05692]
EGR_09069: Actin-1 [K05692]
EGR_10650: Actin [K05692]
EGR_01453: Vinculin [K05700]
EGR_01611: Protein diaphanous [K05741]
EGR_05261: Spectrin alpha chain [K06114]
EGR_01169: Spectrin beta chain [K06115]
EGR_01525: Spectrin beta chain [K06115]
EGR_06073: Spectrin beta chain [K06115]
EGR_08589: Spectrin beta chain, erythrocyte [K06115]
EGR_08512: Collagen alpha-1(IV) chain [K06237]
EGR_08623: Collagen alpha-1(IV) chain [K06237]
EGR_09156: Integrin alpha-5 [K06484]
EGR_00285: integrin alpha 7 [K06583]
EGR_03097: integrin alpha 8 [K06584]
EGR_02566: Lamin Dm0 [K07611]
EGR_01004: Ankyrin-2 [K09255]
EGR_01934: Ankyrin-2 [K09255]
EGR_09648: Ankyrin-3 [K09255]
EGR_00575: cysteine and glycine-rich protein [K09377]
EGR_01108: Myosin-11 [K10352]
EGR_02698: F-actin-capping protein subunit alpha [K10364]
EGR_00374: F-actin-capping protein subunit beta isoform [K10365]
EGR_03274: Tropomodulin [K10370]
EGR_02101: Tropomyosin [K10373]
EGR_06190: Tropomyosin-2 [K10373]
EGR_08179: Tropomyosin-2 [K10373]
EGR_02138: Troponin T [K12046]
EGR_02565: Lamin-B2 [K12641]
EGR_01756: fibulin 1/2 [K17307]
EGR_03301: Myosin heavy chain, striated muscle [K17751]
EGR_06785: Delta(14)-sterol reductase [K19532; EC 1.3.1.70]
EGR_09814: Formin-like protein 3 [K23957]
